Pathway: Amino sugar and nucleotide sugar metabolism - Hydrogenobacter thermophilus
KEGG pathway hth00520
Organism: Hydrogenobacter thermophilus (Prokaryotes > Bacteria > Aquificota > Hydrogenobacter)
Derived from the reference map by orthology, which does not show that the pathway is active here.
Class: Metabolism > Glycan biosynthesis and metabolism

UDP-GlcA/GalA biosynthesis, UDP-Glc => UDP-GlcA => UDP-GalA (module M00999, complete in this genome):
Step 1: UDP-glucose => UDP-glucuronate. UDP-glucose + H2O + 2 NAD+ <=> UDP-glucuronate + 2 NADH + 2 H+ (R00286, EC 1.1.1.22). Catalysed by UDPglucose 6-dehydrogenase: nsd (HTH_0366).
Step 2: UDP-glucuronate <=> UDP-D-galacturonate (R01385, EC 5.1.3.6). Catalysed by UDP-glucuronate 4-epimerase: HTH_1357.

UDP-MurNAc biosynthesis, Fru-6P => UDP-MurNAc (module M00995, partly present):
Step 1: D-Fructose 6-phosphate => D-Glucosamine 6-phosphate. L-Glutamine + D-Fructose 6-phosphate <=> L-Glutamate + D-Glucosamine 6-phosphate (R00768, EC 2.6.1.16). Catalysed by glutamine---fructose-6-phosphate transaminase (isomerizing): glmS (HTH_1722).
Step 2: D-Glucosamine 6-phosphate <=> alpha-D-Glucosamine 1-phosphate. Reaction R02060. No gene is listed for this step.
Step 3: alpha-D-Glucosamine 1-phosphate => N-Acetyl-alpha-D-glucosamine 1-phosphate. Acetyl-CoA + alpha-D-Glucosamine 1-phosphate <=> CoA + N-Acetyl-alpha-D-glucosamine 1-phosphate (R05332, EC 2.3.1.157). Catalysed by bifunctional UDP-N-acetylglucosamine pyrophosphorylase / glucosamine-1-phosphate N-acetyltransferase: glmU (HTH_1911).
Step 4: N-Acetyl-alpha-D-glucosamine 1-phosphate => UDP-N-acetyl-alpha-D-glucosamine. UTP + N-Acetyl-alpha-D-glucosamine 1-phosphate <=> Diphosphate + UDP-N-acetyl-alpha-D-glucosamine (R00416, EC 2.7.7.23). Catalysed by bifunctional UDP-N-acetylglucosamine pyrophosphorylase / glucosamine-1-phosphate N-acetyltransferase: glmU.
Step 5: UDP-N-acetyl-alpha-D-glucosamine => UDP-N-acetyl-3-(1-carboxyvinyl)-D-glucosamine. Phosphoenolpyruvate + UDP-N-acetyl-alpha-D-glucosamine <=> UDP-N-acetyl-3-(1-carboxyvinyl)-D-glucosamine + Orthophosphate (R00660, EC 2.5.1.7). Catalysed by UDP-N-acetylglucosamine 1-carboxyvinyltransferase: murA (HTH_0331).
Step 6: UDP-N-acetyl-3-(1-carboxyvinyl)-D-glucosamine => UDP-N-acetylmuramate. UDP-N-acetylmuramate + NAD+ <=> UDP-N-acetyl-3-(1-carboxyvinyl)-D-glucosamine + NADH + H+ (R03191, EC 1.3.1.98). Catalysed by UDP-N-acetylmuramate dehydrogenase: murB (HTH_1799). Alternatively: UDP-N-acetylmuramate + NADP+ <=> UDP-N-acetyl-3-(1-carboxyvinyl)-D-glucosamine + NADPH + H+ (R03192, EC 1.3.1.98). Catalysed by UDP-N-acetylmuramate dehydrogenase: murB.

GDP-Man biosynthesis, Fru-6P => GDP-Man (module M01000, partly present):
Step 1: D-Fructose 6-phosphate <=> D-Mannose 6-phosphate. D-Mannose 6-phosphate <=> D-Fructose 6-phosphate (R00772, EC 5.3.1.8). Catalysed by glucose/mannose-6-phosphate isomerase: pgi (HTH_1674); mannose-1-phosphate guanylyltransferase / mannose-6-phosphate isomerase: HTH_0702.
Step 2: D-Mannose 6-phosphate <=> D-Mannose 1-phosphate. Reaction R01818. No gene is listed for this step.
Step 3: D-Mannose 1-phosphate <=> GDP-mannose. GTP + D-Mannose 1-phosphate <=> Diphosphate + GDP-mannose (R00885, EC 2.7.7.13). Catalysed by mannose-1-phosphate guanylyltransferase / mannose-6-phosphate isomerase: HTH_0702.

Further reactions:
* D-Glucose 1-phosphate <=> UDP-glucose. UTP + D-Glucose 1-phosphate <=> Diphosphate + UDP-glucose (R00289, EC 2.7.7.9). Catalysed by UTP--glucose-1-phosphate uridylyltransferase: galU (HTH_0600).
* UDP-glucose <=> UDP-alpha-D-galactose (R00291, EC 5.1.3.2). Catalysed by UDP-glucose 4-epimerase: galE (HTH_1571).
* UDP-N-acetyl-alpha-D-glucosamine <=> UDP-N-acetyl-D-mannosamine (R00420, EC 5.1.3.14). Catalysed by UDP-N-acetylglucosamine 2-epimerase (non-hydrolysing): HTH_0266.
* alpha-D-Glucose 6-phosphate <=> beta-D-Fructose 6-phosphate (R02740, EC 5.3.1.9). Catalysed by glucose/mannose-6-phosphate isomerase: pgi.
* alpha-D-Glucose 6-phosphate <=> D-Fructose 6-phosphate (R13199, EC 5.3.1.9). Catalysed by glucose/mannose-6-phosphate isomerase: pgi.

Modules complete in this genome:
* UDP-GlcA/GalA biosynthesis, UDP-Glc => UDP-GlcA => UDP-GalA (M00999)
